Organism: Litchfieldella anticariensis FP35 = DSM 16096. Proteins placed by automatic annotation (unreviewed entries).

Sub-pathway: L-threonine from L-aspartate
Step 1 of 5: aspartate kinase (EC 2.7.2.4). Genes: L861_23725 (S2L540)
  L-aspartate + ATP = 4-phospho-L-aspartate + ADP [RHEA:23776]
Step 2 of 5: aspartate-semialdehyde dehydrogenase (EC 1.2.1.11). Genes: asd (L861_19060, S2LG09)
  L-aspartate 4-semialdehyde + phosphate + NADP(+) = 4-phospho-L-aspartate + NADPH + H(+) [RHEA:24284]
Step 3 of 5: homoserine dehydrogenase (EC 1.1.1.3). Genes: L861_21465 (S2KI49)
  L-homoserine + NAD(+) = L-aspartate 4-semialdehyde + NADH + H(+) [RHEA:15757]
Step 4 of 5: homoserine kinase (EC 2.7.1.39). Genes: thrB (L861_24025, S2KL96)
  L-homoserine + ATP = O-phospho-L-homoserine + ADP + H(+) [RHEA:13985]
Step 5 of 5: threonine synthase (EC 4.2.3.1). Genes: L861_21460 (S2LAR6)
  O-phospho-L-homoserine + H2O = L-threonine + phosphate [RHEA:10840]

Pathway: L-threonine biosynthesis (amino-acid biosynthesis) in Litchfieldella anticariensis FP35 = DSM 16096.
